CDP-diacylglycerol biosynthesis in Leadbetterella byssophila DSM 17132

Class: Phospholipid metabolism. Proteins placed by automatic annotation (unreviewed entries).

Sub-pathway: CDP-diacylglycerol from sn-glycerol 3-phosphate
Step 3 of 3: phosphatidate cytidylyltransferase (EC 2.7.7.41). Genes: Lbys_3232 (E4RVY3)
  a 1,2-diacyl-sn-glycero-3-phosphate + CTP + H(+) = a CDP-1,2-diacyl-sn-glycerol + diphosphate [RHEA:16229]
